Organism: Hymenobacter roseosalivarius DSM 11622. Proteins placed by automatic annotation (unreviewed entries).

Sub-pathway: phenylpyruvate from prephenate
Step 1 of 1: prephenate dehydratase (EC 4.2.1.51). Genes: SAMN00120144_3953 (A0A1W1UQP7)
  prephenate + H(+) = 3-phenylpyruvate + CO2 + H2O [RHEA:21648]

Pathway: L-phenylalanine biosynthesis (amino-acid biosynthesis) in Hymenobacter roseosalivarius DSM 11622.
